FMN biosynthesis in Aspergillus candidus

Class: Cofactor biosynthesis. Proteins placed by automatic annotation (unreviewed entries).

Sub-pathway: FMN from riboflavin (ATP route)
Step 1 of 1: riboflavin kinase (EC 2.7.1.26). Genes: BDW47DRAFT_110290 (A0A2I2F4J7)
  riboflavin + ATP = FMN + ADP + H(+) [RHEA:14357]
